A KEGG organism pathway
Organism: Lawsonella clevelandensis (Prokaryotes > Bacteria > Actinomycetota > Lawsonella)
Projected from a reference pathway through KEGG orthologs, so not all of it need apply to this organism.

[Genes]
- AL705_02795: single-stranded DNA-binding protein [K03111]
- AL705_05165: single-stranded DNA-binding protein [K03111]
- AL705_07000: hypothetical protein [K03111]
- AL705_07280: DNA repair protein RecO [K03584]
- AL705_03570: recombinase RecR [K06187]
- AL705_00875: recombinase RecA [K03553]
- AL705_08015: DNA polymerase I [K02335; EC 2.7.7.7]
- AL705_00550: ATP-dependent DNA helicase RuvA [K03550]
- AL705_00545: ATP-dependent DNA helicase RuvB [K03551; EC 5.6.2.4]
- AL705_00555: Holliday junction resolvase [K01159; EC 3.1.21.10]
- AL705_07865: DNA polymerase III subunit alpha [K02337; EC 2.7.7.7]
- AL705_04630: DNA polymerase III subunit beta [K02338; EC 2.7.7.7]
- AL705_03575: hypothetical protein [K02343; EC 2.7.7.7]
- AL705_07205: hypothetical protein [K02340; EC 2.7.7.7]
- AL705_05825: DNA polymerase III subunit delta' [K02341; EC 2.7.7.7]
- AL705_01420: hypothetical protein [K02342; EC 2.7.7.7]
- AL705_07655: hypothetical protein [K02342; EC 2.7.7.7]

This pathway is Homologous recombination - Lawsonella clevelandensis.
KEGG pathway cbq03440
Class: Genetic Information Processing > Replication and repair

Homologous recombination (HR) is essential for the accurate repair of DNA double-strand breaks (DSBs), potentially lethal lesions. HR takes place in the late S-G2 phase of the cell cycle and involves the generation of a single-stranded region of DNA, followed by strand invasion, formation of a Holliday junction, DNA synthesis using the intact strand as a template, branch migration and resolution. It is investigated that RecA/Rad51 family proteins play a central role. The breast cancer susceptibility protein Brca2 and the RecQ helicase BLM (Bloom syndrome mutated) are tumor suppressors that maintain genome integrity, at least in part, through HR.
